Organism: Physcomitrium patens
Source: MapMan bin assignment (PLAZA 5.0)

Voltage-gated anion channel (3):
- LOC112286994 (mitochondrial outer membrane protein porin of 36 kDa)
- LOC112287891 (mitochondrial outer membrane protein porin 3)
- LOC112292873 (mitochondrial outer membrane protein porin of 36 kDa)

Outer membrane porin (2):
LOC112282310, LOC112293464

Outer membrane porin (1):
LOC112287113

Outer membrane porin (2):
LOC112286975, LOC112292304

Outer membrane porin (2):
LOC112279953, LOC112277960

Outer membrane porin (2):
- Pp3c4_23000
- Pp3c26_2720

MapMan bin: Solute transport > porins
Identifier: 24.4
Parent bin: Solute transport
Child terms with annotated genes: Solute transport > porins > voltage-gated anion channel (VDAC) (3); Solute transport > porins > outer membrane porin (OEP21) (2); Solute transport > porins > outer membrane porin (OEP23) (1); Solute transport > porins > outer membrane porin (OEP24) (2); Solute transport > porins > outer membrane porin (OEP37) (2); Solute transport > porins > outer membrane porin (OEP40) (2)
